Pathway: Biosynthesis of enediyne antibiotics - Halomonas huangheensis
KEGG pathway hhu01059
Organism: Halomonas huangheensis (Prokaryotes > Bacteria > other Gammaproteobacteria > Halomonas)
Projected from a reference pathway through KEGG orthologs, so not all of it need apply to this organism.
Class: Metabolism > Metabolism of terpenoids and polyketides

Enediyne natural products are potent antitumor antibiotics produced by a variety of Actinomycetes. Enediyne has a unique structure consisting of three building blocks: aromatic, sugar and enediyne core. The enediyne core contains two acetylenic groups conjugated to a double bond in a 9- or 10-membered ring, and it is synthesized by an iterative type I polyketide synthase and other tailoring proteins. The 10-membered enediyne such as calicheamicin also contains an allylic trisulfide group, which acts as a trigger for diradical formation. This diagram shows the biosynthesis of C-1027, maduropeptin, neocarzinostatin, kedarcidin and calicheamicin. Some aromatic moieties are synthesized via iterative type I polyketide synthases, and others are derived from chorismate and aromatic amino acids such as tyrosine and azatyrosine. Finally, the aromatic and sugar building blocks are attached to the enediyne core by acyltransferases, condensation enzymes and glucosyltransferases.

## Genes
* AR456_10700: epoxide hydrolase [K21159]
